Lipopolysaccharide Biosynthesis / Recycling in Myroides profundi D25
Subsystem of EMBL GEMs Myroides profundi D25, a genome-scale metabolic model of Myroides profundi D25. It holds 19 reactions and 14 genes.
The model file names no subsystems; reactions are grouped by the subsystem or pathway that their identifiers have in BiGG, VMH, KEGG or MetaCyc, so a group may be only a fragment of its pathway.

reaction | equation | compartment | EC | gene rule | PMID
KDOPS: 3-deoxy -D-manno-octulosonic -acid 8-phosphate synthase | D-Arabinose 5-phosphate + H2O + Phosphoenolpyruvate -> 3-Deoxy-D-manno-octulosonate 8-phosphate + Phosphate | cytosol | 2.5.1.55 | WP_041892082.1 | -
KDOPP: 3-deoxy-manno-octulosonate-8-phosphatase | H2O + 3-Deoxy-D-manno-octulosonate 8-phosphate -> 3-Deoxy-D-manno-2-octulosonate + Phosphate | cytosol | 3.1.3.45 | WP_016649652.1 | -
KDOCT2: 3-deoxy-manno-octulosonate cytidylyltransferase | CTP + 3-Deoxy-D-manno-2-octulosonate -> CMP-3-deoxy-D-manno-octulosonate + Diphosphate | cytosol | 2.7.7.38 | WP_041893106.1 | -
MOAT: 3-deoxy-D-manno-octulosonic acid transferase | CMP-3-deoxy-D-manno-octulosonate + 2,3,2'3'-Tetrakis(beta-hydroxymyristoyl)-D-glucosaminyl-1,6-beta-D-glucosamine 1,4'-bisphosphate -> CMP + H+ + KDO-lipid IV(A) | cytosol | 2.4.99.12 | WP_041888990.1 | -
MOAT2: 3-deoxy-D-manno-octulosonic acid transferase | CMP-3-deoxy-D-manno-octulosonate + KDO-lipid IV(A) -> CMP + H+ + KDO(2)-lipid IV(A) | cytosol | 2.4.99.13 | WP_041888990.1 | -
EDTXS3: Endotoxin Synthesis (palmitoleoyl ACP) | Cis-hexadec-9-enoyl-[acyl-carrier protein] (n-C16:1) + KDO(2)-lipid IV(A) -> Acyl carrier protein + KDO(2)-lipid IV(A) with palmitoleoyl | cytosol | - | WP_041893067.1 | -
UAGAAT: UDP-N-acetylglucosamine acyltransferase | (R)-3-Hydroxytetradecanoyl-[acyl-carrier protein] + UDP-N-acetyl-D-glucosamine <-> Acyl carrier protein + UDP-3-O-(3-hydroxytetradecanoyl)-N-acetylglucosamine | cytosol | 2.3.1.129 | WP_041891526.1 or (WP_002988156.1 and WP_041891526.1) | -
UHGADA: UDP-3-O-acetylglucosamine deacetylase | H2O + UDP-3-O-(3-hydroxytetradecanoyl)-N-acetylglucosamine -> Acetate + UDP-3-O-(3-hydroxytetradecanoyl)-D-glucosamine | cytosol | 3.5.1.108 | WP_025124334.1 | -
U23GAAT: UDP-3-O-(3-hydroxymyristoyl)glucosamine acyltransferase | (R)-3-Hydroxytetradecanoyl-[acyl-carrier protein] + UDP-3-O-(3-hydroxytetradecanoyl)-D-glucosamine -> Acyl carrier protein + H+ + UDP-2,3-bis(3-hydroxytetradecanoyl)glucosamine | cytosol | 2.3.1.191 | WP_041891521.1 or WP_041891533.1 | -
LPADSS: Lipid A disaccaride synthase | 2,3-Bis(3-hydroxytetradecanoyl)-beta-D-glucosaminyl 1-phosphate + UDP-2,3-bis(3-hydroxytetradecanoyl)glucosamine -> H+ + Lipid A Disaccharide + UDP | cytosol | 2.4.1.182 | WP_041888666.1 | -
TDSK: Tetraacyldisaccharide 4'kinase | ATP + Lipid A Disaccharide -> ADP + H+ + 2,3,2'3'-Tetrakis(beta-hydroxymyristoyl)-D-glucosaminyl-1,6-beta-D-glucosamine 1,4'-bisphosphate | cytosol | 2.7.1.130 | WP_041889785.1 | -
USHD: UDP-sugar hydrolase | H2O + UDP-2,3-bis(3-hydroxytetradecanoyl)glucosamine -> 2 H+ + 2,3-Bis(3-hydroxytetradecanoyl)-beta-D-glucosaminyl 1-phosphate + UMP | cytosol | 3.6.1.54 | WP_041888502.1 | -
EDTXS4: Endotoxin Synthesis (myristoyl transferase) | KDO(2)-lipid IV(A) with palmitoleoyl + Myristoyl-ACP (n-C14:0ACP) -> Acyl carrier protein + Cold adapted KDO(2)-lipid (A) | cytosol | - | - | -
LIPACabcpp: Lipid (cold) A transport via ABC system (periplasm) | ATP [cytosol] + H2O [cytosol] + Cold adapted KDO(2)-lipid (A) [cytosol] -> ADP [cytosol] + H+ [cytosol] + Phosphate [cytosol] + Cold adapted KDO(2)-lipid (A) [periplasm] | several | - | WP_041889312.1 | -
CLIPAtex: Cold lipid A transport via vector (periplasm to extracellular) | Cold adapted KDO(2)-lipid (A) [periplasm] -> Cold adapted KDO(2)-lipid (A) [extracellular space] | several | - | - | -
OGLT: Galactosyltransferase LPS O antigen biosynthesis | Undecaprenyl phosphate + UDPgalactose -> UMP + Undecaprenyl-diphosphate-galactose | cytosol | - | - | -
ORLT: Rhamnosyl transferase LPS O antigen biosynthesis | DTDP-L-rhamnose + Undecaprenyl-diphosphate-galactose -> DTDP + H+ + Undecaprenyl-diphosphate-galactose-rhamnose | cytosol | - | - | -
OMLT: Mannosyl transferase LPS O antigen biosynthesis | GDP-D-mannose + Undecaprenyl-diphosphate-galactose-rhamnose -> GDP + H+ + Undecaprenyl-diphosphate-galactose-rhamnose-mannose | cytosol | - | - | -
OALT: Abequosyl transferase LPS O antigen biosynthesis | Undecaprenyl-diphosphate-galactose-rhamnose-mannose + CDP-abequose -> CDP + H+ + Undecaprenyl diphosphate galactose-rhamnose-mannose-abequose | cytosol | - | - | -